Organism: Zea mays
Source: MapMan bin assignment (MapMan store resource 537)

Genes assigned to this bin (1):
- LOC100194117 (uncharacterized LOC100194117)

MapMan bin: Protein biosynthesis > aminoacyl-tRNA synthetase activities > phenylalanine-tRNA ligase heterodimer > subunit alpha
Identifier: 17.2.16.1
Parent bin: Protein biosynthesis > aminoacyl-tRNA synthetase activities > phenylalanine-tRNA ligase heterodimer
